# Protein modification > phosphorylation > protein serine/threonine phosphatase superfamily > PPM/PP2C Mn/Mg-dependent phosphatase families > clade D phosphatase

Organism: Triticum turgidum
Source: MapMan bin assignment (PLAZA 5.0)

Genes assigned to this bin (20):
TRITD1Av1G133850, TRITD1Bv1G128020, TRITD2Av1G258330, TRITD2Bv1G220640, TRITD3Av1G287530, TRITD3Bv1G283090, TRITD4Av1G018250, TRITD4Av1G223890, TRITD4Bv1G152350, TRITD4Bv1G189690, TRITD5Av1G037330, TRITD5Av1G206920, TRITD5Av1G232730, TRITD5Av1G242190, TRITD5Bv1G034250, TRITD5Bv1G203150, TRITD5Bv1G231950, TRITD5Bv1G237390, TRITD7Av1G272290, TRITD7Bv1G225210

Identifier: 18.4.25.2.4
Parent bin: Protein modification > phosphorylation > protein serine/threonine phosphatase superfamily > PPM/PP2C Mn/Mg-dependent phosphatase families
